Coenzyme A biosynthesis in Ruthenibacterium lactatiformans

Class: Cofactor biosynthesis. Proteins placed by automatic annotation (unreviewed entries).

Sub-pathway: CoA from (R)-pantothenate
Step 1 of 5: pantothenate kinase (EC 2.7.1.33). Genes: coaX (TQ39_15035, A0A0D8IW61), coaX (TQ39_09930, A0A0D8IYW8)
  (R)-pantothenate + ATP = (R)-4'-phosphopantothenate + ADP + H(+) [RHEA:16373]
Step 4 of 5: pantetheine-phosphate adenylyltransferase (EC 2.7.7.3). Genes: coaD (TQ39_06065, A0A0D8J0N3)
  (R)-4'-phosphopantetheine + ATP + H(+) = 3'-dephospho-CoA + diphosphate [RHEA:19801]
Step 5 of 5: dephospho-CoA kinase (EC 2.7.1.24). Genes: coaE (TQ39_15570, A0A0D8IVZ3)
  3'-dephospho-CoA + ATP = ADP + CoA + H(+) [RHEA:18245]
